7-cyano-7-deazaguanine biosynthesis in Massilia horti

Class: Purine metabolism. Proteins placed by automatic annotation (unreviewed entries).

Member: 6-carboxytetrahydropterin synthase (EC 4.1.2.50). Genes: queD (E4O92_02155, A0A4Y9TAB6)
  7,8-dihydroneopterin 3'-triphosphate + H2O = 6-carboxy-5,6,7,8-tetrahydropterin + triphosphate + acetaldehyde + 2 H(+) [RHEA:27966]
Member: 7-carboxy-7-deazaguanine synthase (EC 4.3.99.3). Genes: queE (E4O92_02150, A0A4Y9T4A3)
  6-carboxy-5,6,7,8-tetrahydropterin + H(+) = 7-carboxy-7-carbaguanine + NH4(+) [RHEA:27974]
Member: 7-cyano-7-deazaguanine synthase (EC 6.3.4.20). Genes: queC (E4O92_19295, A0A4Y9SS05)
  7-carboxy-7-carbaguanine + NH4(+) + 2 ATP = 7-cyano-7-carbaguanine + 2 AMP + 2 diphosphate + 2 H(+) [RHEA:27982]
